Glutathione redox reactions II

Organism: Olea europaea var. sylvestris
Source: Plant Reactome R-OES-1119298

Inferred computationally, by protein orthology, from the curated rice pathway; names of forms and residue numbers follow that pathway's proteins.

Parent pathway: Cofactor biosyntheses

Steps:

(1) Glutathione-disulfide reductase
Equation: GSSG + NADPH + H+ → 2 GSH + NADP+
Takes place in: cytosol
Catalyst: Glutathione-disulfide reductase., glutathione-disulfide reductase (NADPH) activity (EC 1.8.1.7)
Where:
  GSSG = glutathione disulfide(2-)
  GSH = glutathionate(1-)
  Glutathione-disulfide reductase. = any of Homologues of glutathione-disulfide reductase (LOC_OS02G56850.1), Homologues of glutathione-disulfide reductase (LOC_OS03G06740.1)
  Homologues of glutathione-disulfide reductase (LOC_OS02G56850.1) = any of OE9A117561, OE9A000198, OE9A091299
  Homologues of glutathione-disulfide reductase (LOC_OS03G06740.1) = any of OE9A112067, OE9A079076, OE9A021501
Follows, from another pathway: glutathione peroxidase (in Glutathione redox reactions I)
Leads on, in another pathway, to: glutathione peroxidase (in Glutathione redox reactions I)

Members (6): OE9A000198, OE9A021501, OE9A079076, OE9A091299, OE9A112067, OE9A117561